# KEGG_OLIGOPEPTIDASE_A

Organism: Populus trichocarpa
Source: PlantGSEA

oligopeptidase A

Genes (3):
Potri.014G010100, Potri.014G004600, Potri.007G004600
